Organism: Brachypodium distachyon
Source: MapMan bin assignment (PLAZA 5.0)

Genes assigned to this bin (1):
- LOC100822086 (subtilisin-like protease SBT6.1)

MapMan bin: Protein modification > targeting peptide maturation > endomembrane system > site-1 protease (S1P)
Identifier: 18.11.1.2
Parent bin: Protein modification > targeting peptide maturation > endomembrane system
